EIF5A hypusination in Penicillium oxalicum 114-2

Class: Protein modification. Proteins placed by automatic annotation (unreviewed entries).

Member: deoxyhypusine monooxygenase (EC 1.14.99.29). Genes: LIA1 (PDE_06936, S8BAW3)
  [eIF5A protein]-deoxyhypusine + AH2 + O2 = [eIF5A protein]-hypusine + A + H2O [RHEA:14101]
